Tetrahydrofolate biosynthesis in Pedobacter steynii

Class: Cofactor biosynthesis. Proteins placed by automatic annotation (unreviewed entries).

Sub-pathway: 5,6,7,8-tetrahydrofolate from 7,8-dihydrofolate
Step 1 of 1: dihydrofolate reductase (EC 1.5.1.3). Genes: BFS30_02380 (A0A1D7QBT6), SAMN05421820_103440 (A0A1G9S460)
  (6S)-5,6,7,8-tetrahydrofolate + NADP(+) = 7,8-dihydrofolate + NADPH + H(+) [RHEA:15009]

Not placed at a step:
Other members. Genes: BFS30_16160 (A0A1D7QIT1), SAMN05421820_10211 (A0A1G9MHZ4)
